L-asparagine biosynthesis in Drosophila albomicans

Class: Amino-acid biosynthesis. Proteins placed by automatic annotation (unreviewed entries).

Sub-pathway: L-asparagine from L-aspartate (L-Gln route)
Step 1 of 1: asparagine synthase (glutamine-hydrolyzing) (EC 6.3.5.4). Genes: LOC117570019 (A0A6P8WUF8), LOC117571438 (A0A6P8YVE0)
  L-aspartate + L-glutamine + ATP + H2O = L-asparagine + L-glutamate + AMP + diphosphate + H(+) [RHEA:12228]
